A KEGG organism pathway
Organism: Pseudomonas savastanoi pv. phaseolicola 1448A (Prokaryotes > Bacteria > other Gammaproteobacteria > Pseudomonas)
The steps and any description are KEGG's general ones. This genome's genes are matched to them by orthology.

Reactions
* Chorismate <=> Isochorismate (R01717, EC 5.4.4.2). Catalysed by salicylate biosynthesis isochorismate synthase: pchA (PSPPH_2904).
* 2,3-Dihydroxybenzoate => Enterochelin. 6 ATP + 3 2,3-Dihydroxybenzoate + 3 L-Serine <=> Enterochelin + 6 AMP + 6 Diphosphate (R07644, EC 6.3.2.14). Catalysed by enterobactin synthetase component D / holo-[acyl-carrier protein] synthase: PSPPH_3734.
* Isochorismate => Salicylate. Isochorismate <=> Salicylate + Pyruvate (R06602, EC 4.2.99.21). Catalysed by isochorismate pyruvate lyase: pchB (PSPPH_2903).

Other genes on the map
* irp5 (PSPPH_2902): yersiniabactin synthetase, salycilate ligase component Irp5 [K04783; EC 6.3.2.-]
* PSPPH_2897: yersiniabactin non-ribosomal peptide synthetase [K04784]
* irp3 (PSPPH_2900): yersiniabactin synthetase, thiazolinyl reductase component Irp3 [K04785]
* irp1 (PSPPH_2899): yersiniabactin polyketide/non-ribosomal peptide synthetase [K04786]

This pathway is Biosynthesis of siderophore group nonribosomal peptides - Pseudomonas savastanoi pv. phaseolicola 1448A.
KEGG pathway psp01053
Class: Metabolism > Metabolism of terpenoids and polyketides
